Organism: Musa acuminata
Source: BananaCyc enzyme list, placed on PMN pathways by enzyme name (computationally predicted pathway/genome database)

Reactions in order:
1. 4-methyl-5-(2-phosphooxyethyl)thiazole + 4-amino-2-methyl-5-(diphosphooxymethyl)pyrimidine + H+ => thiamine phosphate + diphosphate (EC 2.5.1.3)
   enzyme: thiamine phosphate synthase, encoded by MA06_G04980, MA06_G14290, MA01_G21630
2. thiamine phosphate + H2O => thiamine + phosphate (EC 3.1.3.100)
   no enzyme is linked to this step in the database
3. thiamine + ATP => H+ + thiamine diphosphate + AMP (EC 2.7.6.2)
   enzyme: thiamine pyrophosphokinase, encoded by MA05_G10600, MA11_G05400, MA08_G09930

Genes (6): MA06_G04980, MA06_G14290, MA01_G21630, MA05_G10600, MA11_G05400, MA08_G09930

The pathway described above is: thiamine diphosphate biosynthesis IV (eukaryotes)

Identifier: PWY-6908
Synonyms: thiamin diphosphate biosynthesis IV (eukaryotes); vitamin B1 biosynthesis IV (eukaryotes); thiamine diphosphate biosynthesis (plants)
Pathway class: Thiamine Diphosphate Biosynthesis
Part of: superpathway of thiamine diphosphate biosynthesis III (eukaryotes)
Linked pathways: 4-amino-2-methyl-5-(diphosphooxymethyl)pyrimidine -> 4-amino-2-methyl-5-diphosphomethylpyrimidine biosynthesis II; 4-methyl-5-(2-phosphooxyethyl)thiazole -> thiazole biosynthesis III (eukaryotes)
Evidence in the reference record: computational

Summary (from the reference record of this pathway):
General Background Thiamine diphosphate, also known as vitamin B1, is known to play a fundamental role in energy metabolism. It is an essential cofactor for a variety of enzymes such as transketolase, pyruvate dehydrogenase, pyruvate decarboxylase, and α-ketoglutarate dehydrogenase [PMID 15326535]. Its discovery followed from the original early research on the anti-beriberi factor found in rice bran. Beriberi, a neurological disease, was particularly prevalent in Asia, where the refining of rice resulted in the removal of the thiamine-containing husk. Thiamine is synthesized de novo by microorganisms, plants and some lower eukaryotes (e.g. Plasmodium), but not by higher eukaryotes, which must obtain it through their diet. About This Pathway Thiamine biosynthesis is composed of the separate formation of the pyrimidine and thiazole moieties, which are subsequently coupled to form thiamine phosphate (see thiamine diphosphate biosynthesis II (Bacillus)). This pathway describes the last part of the thiamine biosynthesis pathway in Staphylococcus aureus - the coupling of the two moieties of thiamine, the thiazole and the pyrimidine, forming thiamine phosphate, and its phosphorylation to the biologically active form, thiamine diphosphate. While most bacteria achieve this phosphorylation in a single step, catalyzed by thiamine monophosphate kinase (thiL) (see thiamine diphosphate biosynthesis II (Bacillus)), eukaryotes lack that enzyme and instead utilize a pathway where thiamine phosphate is first dephosphorylated to thiamine, which is then diphosphorylated to thiamine diphosphate (see superpathway of thiamine diphosphate biosynthesis III (eukaryotes)) [PMID 19888457]. The first step in this pathway is catalyzed in Arabidopsis by the TH1 gene product, a multifunctional, chloroplast-localized protein capable of catalyzing several sequential steps in thiamine (vitamin B1) biosynthesis [PMID 17174261, 16666289]. The next step, Thiamine phosphate phosphatase, has been detected in partially purified Arabidopsis extracts, and was associated with a low molecular weight (~10 kD) protein [PMID 16666289]. However, the exact identity of this enzyme is still not known. The last step in the pathway is catalyzed in Arabidopsis by two similar cytosolic proteins, TPK1 and TPK2 [PMID 17611796]. The subcellular compartmentalization of thiamine biosynthesis is a subject of on-going investigation. While the Arabidopsis proteins TH1, ThiC, and TH1, which catalyze the early parts of the pathway, all localize to the chloroplasts [PMID 18048325, 18332905, 17174261, 11575719], the downstream TPK1 and TPK2 enzymes are both cytosolic in Arabidopsis [PMID 17611796], suggesting that intermediates in the vitamin B1 biosynthesis pathway may need to be transported out of organelles for TPP synthesis to be completed.
